Path2Models BMID000000141291: Tryptophan metabolism
Organism: Canis familiaris
39 reactions and 42 genes.
The model assigns no subsystems; reactions are grouped by the KEGG pathway of their KEGG reaction, so a group may be only a fragment of its pathway. Arrows are two-way because the pipeline did not curate directions.

1. (S)-3-Hydroxybutanoyl-CoA hydro-lyase (MNXR1863_i), EC 4.2.1.-, 4.2.1.116, 4.2.1.17, 4.2.1.55
   H2O + crotonoyl-CoA(4-) <=> (S)-3-hydroxybutanoyl-CoA(4-)  (intracellular)
   Genes: HADHA or ECHS1 or EHHADH
   KEGG R03026

2. (S)-3-Hydroxybutanoyl-CoA:NAD+ oxidoreductase (MNXR2899_i), EC 1.1.1.157, 1.1.1.211, 1.1.1.35
   H(+) + NADH(2-) + acetoacetyl-CoA(4-) <=> (S)-3-hydroxybutanoyl-CoA(4-) + NAD(+)  (intracellular)
   Genes: HADH or EHHADH
   KEGG R01975

3. 2-oxoadipate dehydrogenase complex (MNXR103_i), EC 1.2.1.52, 1.2.4.2, 1.8.1.4, 2.3.1.61
   CoA + 2-oxoadipate(2-) + NAD(+) <=> NADH(2-) + CO(2) + glutaryl-CoA(5-)  (intracellular)
   Genes: OGDH or OGDHL
   KEGG R01933

4. Glutaryl-CoA:(acceptor) 2,3-oxidoreductase (decarboxylating) (MNXR58248_i), EC 1.3.8.6, 1.3.99.7
   CO(2) + crotonoyl-CoA(4-) + a reduced electron-transfer flavoprotein <=> Electron-transferring flavoprotein + glutaryl-CoA(5-)  (intracellular)
   Genes: GCDH
   KEGG R02488

5. 5-Hydroxykynurenamine decarboxy-lyase (MNXR279_i), EC 4.1.1.28
   H(+) + 5-hydroxy-L-kynurenine <=> CO(2) + 5-hydroxykynurenamine  (intracellular)
   Genes: DDC
   KEGG R04909

6. 5-Hydroxykynurenamine:oxygen oxidoreductase(deaminating)(flavin-containing) (MNXR280_i), EC 1.4.3.4
   H2O + 5-hydroxykynurenamine + dioxygen <=> NH4(+) + H2O + hydrogen peroxide + quinoline-4,6-diol  (intracellular)
   Genes: MAOA or MAOB
   KEGG R04908

7. L-Tryptophan:oxygen oxidoreductase (deaminating) (MNXR6120_i), EC 1.4.3.2
   H2O + dioxygen + L-tryptophan zwitterion <=> NH4(+) + hydrogen peroxide + 3-(indol-3-yl)pyruvate  (intracellular)
   Genes: LOC482436 or IL4I1
   KEGG R00677

8. L-Tryptophan:2-oxoglutarate aminotransferase (MNXR32513_i), EC 2.6.1.27
   2-oxoglutarate + L-tryptophan zwitterion <=> 3-(indol-3-yl)pyruvate + L-glutamate  (intracellular)
   Genes: LOC482436 or IL4I1
   KEGG R00684

9. 3-Hydroxy-L-kynurenine:2-oxoglutarate aminotransferase (MNXR30479_i), EC 2.6.1.7
   2-oxoglutarate + 3-hydroxy-L-kynurenine zwitterion <=> 4-(2-amino-3-hydroxyphenyl)-2,4-dioxobutanoate + L-glutamate  (intracellular)
   Genes: KYAT3 or AADAT or KYAT1
   KEGG R04171

10. L-Kynurenine:2-oxoglutarate aminotransferase (MNXR31773_i), EC 2.6.1.7
   2-oxoglutarate + L-kynurenine zwitterion <=> 4-(2-aminophenyl)-2,4-dioxobutanoate + L-glutamate  (intracellular)
   Genes: KYAT3 or AADAT or KYAT1
   KEGG R01956

11. RXN-10139.c (MNXR20867_i), EC 2.6.1.-, 2.6.1.99
   pyruvate + L-tryptophan zwitterion <=> 3-(indol-3-yl)pyruvate + L-alanine zwitterion  (intracellular)
   Genes: LOC482436 or IL4I1
   KEGG R10180

12. Formylkynurenine hydrolase (MNXR3226_i), EC 3.7.1.3
   H(+) + N-formylanthranilate + L-alanine zwitterion <=> N-formyl-L-kynurenine zwitterion + H2O  (intracellular)
   Genes: KYNU
   KEGG R03936

13. L-tryptophan:oxygen 2,3-oxidoreductase (decyclizing) (MNXR5138_i), EC 1.13.11.11, 1.13.11.52
   dioxygen + L-tryptophan zwitterion <=> N-formyl-L-kynurenine zwitterion  (intracellular)
   Genes: IDO1 or IDO2 or TDO2
   KEGG R00678

14. N-Formyl-L-kynurenine amidohydrolase (MNXR2258_i), EC 3.5.1.9
   H(+) + L-kynurenine zwitterion + formate <=> N-formyl-L-kynurenine zwitterion + H2O  (intracellular)
   Genes: 609011
   KEGG R01959

15. L-Kynurenine hydrolase (MNXR3184_i), EC 3.7.1.3
   H2O + L-kynurenine zwitterion <=> H(+) + anthranilate + L-alanine zwitterion  (intracellular)
   Genes: KYNU
   KEGG R00987

16. 3-Hydroxy-L-kynurenine hydrolase (MNXR2978_i), EC 3.7.1.3
   H2O + 3-hydroxy-L-kynurenine zwitterion <=> H(+) + L-alanine zwitterion + 3-hydroxyanthranilate  (intracellular)
   Genes: KYNU
   KEGG R02668

17. R02670 (MNXR46091_i), EC 1.11.1.21, 1.11.1.6
   2 H(+) + 2 hydrogen peroxide + 2 superoxide + Cinnavalininate <=> 2 3-hydroxyanthranilate + 4 dioxygen  (intracellular)
   Genes: CAT
   KEGG R02670

18. 3-Hydroxyanthranilate:oxygen 3,4-oxidoreductase (decyclizing) (MNXR153_i), EC 1.13.11.6
   H(+) + cis,cis-2-amino-3-(3-oxoprop-1-enyl)but-2-enedioate <=> 3-hydroxyanthranilate + dioxygen  (intracellular)
   Genes: HAAO
   KEGG R02665

19. melatonin:oxygen 2,3-dioxygenase (indole-decyclizing) (MNXR3477_i), EC 1.13.11.42, 1.13.11.52
   melatonin + dioxygen <=> N1-acetyl-N2-formyl-5-methoxykynuramine  (intracellular)
   Genes: IDO1 or IDO2
   KEGG R03628

20. substrate,reduced-flaboprotein:oxygen oxidoreductase (RH-hydroxylating or -epoxidizing) (MNXR21194_i), EC 1.14.14.1
   H2O + an oxidized flavoprotein + 6-hydroxymelatonin <=> melatonin + a reduced flavoprotein + dioxygen  (intracellular)
   Genes: CYP1A1 or CYP1B1 or CYP1A2
   KEGG R03629

21. S-Adenosyl-L-homocysteine:N-acetylserotonin O-methyltransferase (MNXR456_i), EC 2.1.1.4
   H(+) + melatonin + S-adenosyl-L-homocysteine <=> S-adenosyl-L-methionine + N-acetylserotonin  (intracellular)
   Genes: ASMT
   KEGG R03130

22. Acetyl-CoA:aralkylamine N-acetyltransferase (MNXR4905_i), EC 2.3.1.5, 2.3.1.87
   H(+) + CoA + N-acetylserotonin <=> acetyl-CoA(4-) + serotonin  (intracellular)
   Genes: AANAT
   KEGG R02911

23. Acetyl-CoA:acetyl-CoA C-acetyltransferase (MNXR341_i), EC 2.3.1.16, 2.3.1.9
   CoA + acetoacetyl-CoA(4-) <=> 2 acetyl-CoA(4-)  (intracellular)
   Genes: ACAT2 or ACAT1
   KEGG R00238

24. 5-hydroxytryptamine:oxygen 2,3-dioxygenase (indole-decyclizing) (MNXR32429_i), EC 1.13.11.42, 1.13.11.52
   Formyl-5-hydroxykynurenamine <=> serotonin + dioxygen  (intracellular)
   Genes: IDO1 or IDO2
   KEGG R02909

25. 5-hydroxy-L-tryptophan:oxygen 2,3-dioxygenase (indole-decyclizing) (MNXR277_i), EC 1.13.11.42, 1.13.11.52
   dioxygen + 5-hydroxy-L-tryptophan zwitterion <=> 5-hydroxy-N-formylkynurenine  (intracellular)
   Genes: IDO1 or IDO2
   KEGG R02702

26. Aryl-formylamine amidohydrolase (MNXR9863_i), EC 3.5.1.9
   H2O + 5-hydroxy-N-formylkynurenine <=> H(+) + 5-hydroxy-L-kynurenine + formate  (intracellular)
   Genes: 609011
   KEGG R04911

27. N-Formylanthranilate amidohydrolase (MNXR9861_i), EC 3.5.1.9
   H2O + N-formylanthranilate <=> H(+) + anthranilate + formate  (intracellular)
   Genes: 609011
   KEGG R00988

28. L-Kynurenine,NADPH:oxygen oxidoreductase (3-hydroxylating) (MNXR3185_i), EC 1.14.13.9
   H2O + NADP(+) + 3-hydroxy-L-kynurenine zwitterion <=> H(+) + L-kynurenine zwitterion + dioxygen + NADPH  (intracellular)
   Genes: KMO
   KEGG R01960

29. L-Tryptophan,tetrahydrobiopterin:oxygen oxidoreductase (5-hydroxylating) (MNXR6063_i), EC 1.14.16.4
   5,6,7,8-tetrahydrobiopterin + dioxygen + L-tryptophan zwitterion <=> H2O + D-erythro-7,8-dihydrobiopterin + 5-hydroxy-L-tryptophan zwitterion  (intracellular)
   Genes: TPH2 or TPH1
   KEGG R01814

30. 5-Hydroxy-L-tryptophan decarboxy-lyase (MNXR272_i), EC 4.1.1.28
   H(+) + 5-hydroxy-L-tryptophan zwitterion <=> CO(2) + serotonin  (intracellular)
   Genes: DDC
   KEGG R02701

31. 2-Amino-3-carboxymuconate semialdehyde carboxy-lyase (MNXR55825_i), EC 4.1.1.45
   2 H(+) + cis,cis-2-amino-3-(3-oxoprop-1-enyl)but-2-enedioate <=> CO(2) + 2-aminomuconic 6-semialdehyde  (intracellular)
   Genes: ACMSD
   KEGG R04323

32. L-Tryptophan decarboxy-lyase (MNXR3344_i), EC 4.1.1.28
   H(+) + L-tryptophan zwitterion <=> CO(2) + tryptaminium  (intracellular)
   Genes: DDC
   KEGG R00685

33. Tryptamine:oxygen oxidoreductase(deaminating) (MNXR5148_i), EC 1.4.3.21, 1.4.3.22, 1.4.3.4
   H(+) + H2O + dioxygen + tryptaminium <=> H(+) + NH4(+) + hydrogen peroxide + indole-3-acetaldehyde  (intracellular)
   Genes: MAOA or MAOB or AOC1
   KEGG R02173

34. Indole-3-acetaldehyde:NAD+ oxidoreductase (MNXR654_i), EC 1.2.1.3
   H2O + indole-3-acetaldehyde + NAD(+) <=> 2 H(+) + NADH(2-) + indole-3-acetate  (intracellular)
   Genes: ALDH9A1 or ALDH3A2 or ALDH7A1 or ALDH1B1 or ALDH2
   KEGG R02678

35. 5-Hydroxyindoleacetaldehyde:NAD+ oxidoreductase (MNXR275_i), EC 1.2.1.3
   2 H(+) + NADH(2-) + (5-hydroxyindol-3-yl)acetate <=> (5-hydroxyindol-3-yl)acetaldehyde + H2O + NAD(+)  (intracellular)
   Genes: ALDH9A1 or ALDH3A2 or ALDH7A1 or ALDH1B1 or ALDH2 or AOX4 or AOX1P or AOX2
   KEGG R04903

36. 5-Hydroxytryptamine:oxygen oxidoreductase(deaminating)(flavin-containing) (MNXR276_i), EC 1.4.3.21, 1.4.3.22, 1.4.3.4
   H(+) + H2O + serotonin + dioxygen <=> H(+) + (5-hydroxyindol-3-yl)acetaldehyde + NH4(+) + hydrogen peroxide  (intracellular)
   Genes: MAOA or MAOB
   KEGG R02908

37. 5-hydroxyindoleacetaldehyde:oxygen oxidoreductase (MNXR274_i), EC 1.2.3.1
   H(+) + (5-hydroxyindol-3-yl)acetate + hydrogen peroxide <=> (5-hydroxyindol-3-yl)acetaldehyde + H2O + dioxygen  (intracellular)
   Genes: AOX4 or AOX1P or AOX2 or ALDH9A1 or ALDH3A2 or ALDH7A1 or ALDH1B1 or ALDH2
   KEGG R04904

38. 3-Hydroxykynurenamine:oxygen oxidoreductase(deaminating)(flavin-containing) (MNXR54910_i), EC 1.4.3.4
   dioxygen + 3-Hydroxykynurenamine <=> NH4(+) + hydrogen peroxide + quinoline-4,8-diol  (intracellular)
   Genes: MAOA or MAOB
   KEGG R04907

39. S-Adenosyl-L-methionine:N-acetylserotonin O-methyltransferase (MNXR54974_i), EC 2.1.1.4
   H(+) + S-adenosyl-L-homocysteine + 5-Methoxyindoleacetate <=> S-adenosyl-L-methionine + (5-hydroxyindol-3-yl)acetate  (intracellular)
   Genes: ASMT
   KEGG R04905